Receptor: QRFPR
Organism: Equus caballus

Ligands in cell-cell communication lists:
1. QRFP: listed by ConnectomeDB2025; inferred from the human pair; PMID 12714592, 38897996